One subsystem of Gemmobacter-aquarius (paromita98/RECONSTRUCTION-OF-GENOME-SCALE-METABOLIC-MODEL), a genome-scale metabolic model of Paragemmobacter aquarius: 6 reactions and 3 genes.

1. (R)-3-Hydroxytetradecanoly-[acyl-carrier-protein]:UDP-N-acetyl-glucosamine 3-O-(3-hydroxytetradecanoyl)transferase, EC 2.3.1.129
   UDP-N-acetylglucosamine + HMA → UDP-3-O-(beta-hydroxymyristoyl)-N-acetylglucosamine + ACP  (cytosol)
   Genes: NZ_CP028918_1_1963246_1962476
   KEGG R04567; MetaNetX MNXR105028

2. UDP-3-O-[(3R)-3-hydroxymyristoyl]-N-acetylglucosamine amidohydrolase, EC 3.5.1.108
   H2O + UDP-3-O-(beta-hydroxymyristoyl)-N-acetylglucosamine ⇌ Acetate + UDP-3-O-(beta-hydroxymyristoyl)-D-glucosamine  (cytosol)
   Genes: NZ_CP028918_1_925467_926303
   KEGG R04587; MetaNetX MNXR105110

3. (3R)-3-hydroxymyristoyl-[acyl-carrier protein]:UDP-3-O-[(3R)-3-hydroxymyristoyl]-alpha-D-glucosamine N-acetyltransferase, EC 2.3.1.191
   UDP-3-O-(beta-hydroxymyristoyl)-D-glucosamine + HMA → H+ + UDP-2,3-bis(3-hydroxytetradecanoyl)glucosamine + ACP  (cytosol)
   KEGG R04550; MetaNetX MNXR105007

4. UDP-2,3-bis[(3R)-3-hydroxymyristoyl]-alpha-D-glucosamine 2,3-bis[(3R)-3-hydroxymyristoyl]-beta-D-glucosaminyl 1-phosphate phosphohydrolase, EC 3.6.1.54
   H2O + UDP-2,3-bis(3-hydroxytetradecanoyl)glucosamine → 2 H+ + UMP + Lipid X  (cytosol)
   KEGG R04549; MetaNetX MNXR105170

5. UDP-2,3-bis(3-hydroxytetradecanoyl)glucosamine:2,3-bis-(3-hydroxytetradecanoyl)-alpha-D-glucosaminyl-1-phosphate 2,3-bis(3-hydroxytetradecanoyl)-glucosaminyltransferase, EC 2.4.1.182
   UDP-2,3-bis(3-hydroxytetradecanoyl)glucosamine + Lipid X ⇌ UDP + Lipid A disaccharide  (cytosol)
   KEGG R04606; MetaNetX MNXR101119

6. ATP:2,3,2',3'-tetrakis(3-hydroxytetradecanoyl)-D-glucosaminyl-beta-D-1,6-glucosaminyl-alpha-phosphate 4-O'-phosphotransferase, EC 2.7.1.130
   ATP + Lipid A disaccharide → H+ + ADP + Lipid IV(A)  (cytosol)
   Genes: NZ_CP028918_1_31658_30699
   KEGG R04657; MetaNetX MNXR104762

Subsystem: lipid IVA biosynthesis (generic)